MapMan bin: Protein homeostasis > protein repair
Species: Amborella trichopoda
Database: MapMan bin assignment (PLAZA 5.0)
Identifier: 19.5
Parent bin: Protein homeostasis
Child terms with annotated genes: Protein homeostasis > protein repair > protein-L-isoaspartate methyltransferase (1)

Protein homeostasis > protein repair > protein-L-isoaspartate methyltransferase (1):
- ATR0199G037
